Path2Models BMID000000142399: Purine metabolism
Organism: Azospirillum brasilense Sp245
77 reactions and 80 genes.
The model assigns no subsystems; reactions are grouped by the KEGG pathway of their KEGG reaction, so a group may be only a fragment of its pathway. Arrows are two-way because the pipeline did not curate directions.

- pyruvate + ATP <=> H(+) + ADP + phosphoenolpyruvate in the intracellular. ATP:pyruvate 2-O-phosphotransferase (EC 2.7.1.40), encoded by AZOBR_100175 or AZOBR_p1160003 or AZOBR_p420013 or AZOBR_p130163.
- H(+) + pyruvate + GTP <=> H(+) + GDP(2-) + phosphoenolpyruvate in the intracellular. GTP:pyruvate 2-O-phosphotransferase (EC 2.7.1.40), encoded by AZOBR_100175 or AZOBR_p1160003 or AZOBR_p420013 or AZOBR_p130163.
- thioredoxin + GDP(2-) <=> thioredoxin disulfide + H2O + dGDP in the intracellular. 2'-Deoxyguanosine 5'-diphosphate:oxidized-thioredoxin 2'-oxidoreductase (EC 1.17.4.1), encoded by AZOBR_70028 or AZOBR_p1130039 or AZOBR_p270026 or AZOBR_p270027.
- dGDP + ADP <=> ATP + dGMP(2-) in the intracellular. ATP:dGMP phosphotransferase (EC 2.7.4.12, 2.7.4.8), encoded by AZOBR_p130170.
- H2O + dGMP(2-) <=> 2'-deoxyguanosine + phosphate in the intracellular. 2'-Deoxyguanosine 5'-monophosphate phosphohydrolase (EC 3.1.3.2, 3.1.3.31, 3.1.3.5, 3.1.3.6, 3.6.1.11), encoded by AZOBR_p120103.
- H2O + dGTP(3-) <=> H(+) + triphosphate(4-) + 2'-deoxyguanosine in the intracellular. dGTP triphosphohydrolase (EC 3.1.5.1), encoded by AZOBR_p120119.
- H(+) + dGMP(2-) + ADP <=> ATP + 2'-deoxyguanosine in the intracellular. ATP:deoxyguanosine 5'-phosphotransferase (EC 2.7.1.113, 2.7.1.74), encoded by AZOBR_p120103.
- H2O + dGTP(3-) <=> H(+) + diphosphate(3-) + dGMP(2-) in the intracellular. 2'-Deoxyguanosine 5'-triphosphate diphosphohydrolase (EC 3.5.4.25, 3.6.1.-, 3.6.1.19, 3.6.1.23, 3.6.1.55, 3.6.1.56), encoded by AZOBR_10485.
- H2O + L-glutamine zwitterion + 5-phosphoribosyl diphosphate <=> diphosphate(3-) + 5-phosphonato-D-ribosylaminium(1-) + L-glutamate in the intracellular. 5-phosphoribosylamine:diphosphate phospho-alpha-D-ribosyltransferase (glutamate-amidating) (EC 2.4.2.14), encoded by AZOBR_110090.
- H2O + 5'-xanthylate(2-) + ATP + L-glutamine zwitterion <=> 2 H(+) + diphosphate(3-) + GMP(3-) + AMP + L-glutamate in the intracellular. Xanthosine-5'-phosphate:L-glutamine amido-ligase (AMP-forming) (EC 6.3.4.1, 6.3.5.2), encoded by AZOBR_p1130036 or AZOBR_p130108.
- H2O + ATP + L-glutamine zwitterion + N(2)-formyl-N(1)-(5-phospho-D-ribosyl)glycinamide(2-) <=> H(+) + 2-(Formamido)-N1-(5-prime-phosphoribosyl)acetamidine + ADP + L-glutamate + phosphate in the intracellular. 5'-Phosphoribosylformylglycinamide:L-glutamine amido-ligase (ADP-forming) (EC 6.3.5.3), encoded by AZOBR_40378 or AZOBR_40379 or AZOBR_40385.
- H(+) + ATP + 2-(Formamido)-N1-(5-prime-phosphoribosyl)acetamidine <=> H(+) + 5-amino-1-(5-phosphonato-D-ribosyl)imidazol-3-ium + ADP + phosphate in the intracellular. 2-(Formamido)-N1-(5-phosphoribosyl)acetamidine cyclo-ligase (ADP-forming) (EC 6.3.3.1), encoded by AZOBR_p130159.
- 2 H(+) + 5-carboxylatoamino-1-(5-O-phosphonato-D-ribosyl)imidazole(3-) + ADP + phosphate <=> ATP + 5-amino-1-(5-phosphonato-D-ribosyl)imidazol-3-ium + bicarbonate in the intracellular. 5-amino-1-(5-phospho-D-ribosyl)imidazole:carbon-dioxide ligase (ADP-forming) (EC 6.3.4.18), encoded by AZOBR_100014.
- 2 H(+) + GMP(3-) + NADPH <=> IMP(2-) + NH4(+) + NADP(+) in the intracellular. inosine-5'-phosphate:NADP+ oxidoreductase (aminating) (EC 1.6.6.8, 1.7.1.7), encoded by AZOBR_p1100103.
- H(+) + IMP(2-) + L-aspartate(1-) + GTP <=> 2 H(+) + GDP(2-) + N(6)-(1,2-dicarboxylatoethyl)-AMP(4-) + phosphate in the intracellular. IMP:L-aspartate ligase (GDP-forming) (EC 6.3.4.4), encoded by AZOBR_150079.
- AMP + fumarate(2-) <=> N(6)-(1,2-dicarboxylatoethyl)-AMP(4-) in the intracellular. N6-(1,2-dicarboxyethyl)AMP AMP-lyase (fumarate-forming) (EC 4.3.2.2), encoded by AZOBR_40390.
- H(+) + GMP(3-) + ATP <=> GDP(2-) + ADP in the intracellular. ATP:GMP phosphotransferase (EC 2.7.4.8), encoded by AZOBR_p130170.
- A 3'-phosphopolynucleotide + phosphate <=> GDP(2-) + A 3'-phosphopolynucleotide in the intracellular. polyribonucleotide:phosphate guanylyltransferase (EC 2.7.7.8), encoded by AZOBR_10306.
- A 3'-phosphopolynucleotide + phosphate <=> A 3'-phosphopolynucleotide + ADP in the intracellular. polyribonucleotide:phosphate adenylyltransferase (EC 2.7.7.8), encoded by AZOBR_10306.
- ATP + A 3'-phosphopolynucleotide <=> diphosphate(3-) + A 3'-phosphopolynucleotide in the intracellular. ATP:polynucleotide adenylyltransferase (EC 2.7.7.19, 2.7.7.48, 2.7.7.6), encoded by AZOBR_100178 or AZOBR_160006 or AZOBR_160007.
- A 3'-phosphopolynucleotide + GTP <=> diphosphate(3-) + A 3'-phosphopolynucleotide in the intracellular. GTP:RNA guanylyltransferase (DNA-directed) (EC 2.7.7.48, 2.7.7.6), encoded by AZOBR_100178 or AZOBR_160006 or AZOBR_160007.
- diphosphate(3-) + DNA <=> dATP + DNA in the intracellular. Deoxyadenosine 5'-triphosphate:DNA deoxynucleotidyltransferase (DNA-directed) (EC 2.7.7.7), encoded by AZOBR_100271 or AZOBR_10394 or AZOBR_10406 or AZOBR_130004 or AZOBR_200196 or AZOBR_40060 or AZOBR_40063 or AZOBR_40273 or AZOBR_p130183 or AZOBR_p170039 or AZOBR_p440034.
- ATP + dADP <=> dATP + ADP in the intracellular. ATP:dADP phosphotransferase (EC 2.7.4.6), encoded by AZOBR_p130163 or AZOBR_100175 or AZOBR_p1160003 or AZOBR_p420013.
- pyruvate + dATP <=> H(+) + dADP + phosphoenolpyruvate in the intracellular. dATP:pyruvate 2-O-phosphotransferase (EC 2.7.1.40), encoded by AZOBR_100175 or AZOBR_p1160003 or AZOBR_p420013 or AZOBR_p130163.
- thioredoxin + ADP <=> thioredoxin disulfide + H2O + dADP in the intracellular. 2'-Deoxyadenosine 5'-diphosphate:oxidized-thioredoxin 2'-oxidoreductase (EC 1.17.4.1), encoded by AZOBR_70028 or AZOBR_p1130039 or AZOBR_p270026 or AZOBR_p270027.
- dADP + ADP <=> ATP + dAMP in the intracellular. ATP:dAMP phosphotransferase (EC 2.7.4.11, 2.7.4.3), encoded by AZOBR_150234.
- H2O + dAMP <=> 2'-deoxyadenosine + phosphate in the intracellular. 2'-Deoxyadenosine 5'-monophosphate phosphohydrolase (EC 3.1.3.5), encoded by AZOBR_p120103.
- H(+) + dAMP + ADP <=> ATP + 2'-deoxyadenosine in the intracellular. ATP:deoxyadenosine 5'-phosphotransferase (EC 2.7.1.74, 2.7.1.76), encoded by AZOBR_p120103.
- pyruvate + dGTP(3-) <=> H(+) + dGDP + phosphoenolpyruvate in the intracellular. dGTP:pyruvate 2-O-phosphotransferase (EC 2.7.1.40), encoded by AZOBR_100175 or AZOBR_p1160003 or AZOBR_p420013 or AZOBR_p130163.
- H(+) + ATP + dGDP <=> dGTP(3-) + ADP in the intracellular. ATP:dGDP phosphotransferase (EC 2.7.4.6), encoded by AZOBR_p130163 or AZOBR_100175 or AZOBR_p1160003 or AZOBR_p420013.
- diphosphate(3-) + DNA <=> dGTP(3-) + DNA in the intracellular. Deoxyguanosine 5'-triphosphate:DNA deoxynucleotidyltransferase (DNA-directed) (EC 2.7.7.7), encoded by AZOBR_100271 or AZOBR_10394 or AZOBR_10406 or AZOBR_130004 or AZOBR_200196 or AZOBR_40060 or AZOBR_40063 or AZOBR_40273 or AZOBR_p130183 or AZOBR_p170039 or AZOBR_p440034.
- 2 H(+) + diphosphate(3-) + GMP(3-) + AMP <=> NH4(+) + 5'-xanthylate(2-) + ATP in the intracellular. Xanthosine-5'-phosphate:ammonia ligase (AMP-forming) (EC 6.3.4.1, 6.3.5.2), encoded by AZOBR_p1130036 or AZOBR_p130108.
- 2 H(+) + H2O + allantoate <=> CO(2) + NH4(+) + (S)-2-ureidoglycine in the intracellular. allantoate amidinohydrolase (decarboxylating) (EC 3.5.3.9), encoded by AZOBR_p1100101.
- 2 H(+) + urea + H2O <=> CO(2) + 2 NH4(+) in the intracellular. Urea amidohydrolase (EC 3.5.1.5), encoded by AZOBR_110031 or AZOBR_110032 or AZOBR_110033.
- 2 H(+) + carbamoyl phosphate(2-) + ADP <=> CO(2) + NH4(+) + ATP in the intracellular. ATP:carbamate phosphotransferase (EC 2.7.2.2), encoded by AZOBR_190007.
- H(+) + adenine + H2O <=> NH4(+) + hypoxanthine in the intracellular. Adenine aminohydrolase (EC 3.5.4.2), encoded by AZOBR_p1130151.
- H2O + hypoxanthine + NAD(+) <=> H(+) + NADH(2-) + 9H-xanthine in the intracellular. hypoxanthine:NAD+ oxidoreductase (EC 1.1.1.204, 1.17.1.4), encoded by AZOBR_110028 or AZOBR_110029 or AZOBR_p1130173 or AZOBR_p1130174 or AZOBR_p150088 or AZOBR_p150089 or AZOBR_p150090 or AZOBR_p310327 or AZOBR_p310328 or AZOBR_p310329.
- H(+) + NADH(2-) + 5'-xanthylate(2-) <=> IMP(2-) + H2O + NAD(+) in the intracellular. IMP:NAD+ oxidoreductase (EC 1.1.1.205), encoded by AZOBR_p130122.
- inosine + phosphate <=> IMP(2-) + H2O in the intracellular. Inosine 5'-monophosphate phosphohydrolase (EC 3.1.3.1, 3.1.3.31, 3.1.3.5), encoded by AZOBR_p120103.
- H2O + ITP(3-) <=> H(+) + diphosphate(3-) + IMP(2-) in the intracellular. Inosine 5'-triphosphate pyrophosphohydrolase (EC 3.6.1.-, 3.6.1.19, 3.6.1.8), encoded by AZOBR_p110027 or AZOBR_10485.
- IMP(2-) + H2O <=> 5-formamido-1-(5-phospho-D-ribosyl)imidazole-4-carboxamide(2-) in the intracellular. IMP 1,2-hydrolase (decyclizing) (EC 2.1.2.3, 3.5.4.10), encoded by AZOBR_10040.
- 10-formyltetrahydrofolate(2-) + 5-amino-1-(5-phospho-D-ribosyl)imidazole-4-carboxamide(2-) <=> 5-formamido-1-(5-phospho-D-ribosyl)imidazole-4-carboxamide(2-) + (6S)-5,6,7,8-tetrahydrofolate in the intracellular. 10-Formyltetrahydrofolate:5'-phosphoribosyl-5-amino-4-imidazolecarboxamide formyltransferase (EC 2.1.2.3), encoded by AZOBR_10040 or AZOBR_p130160 or AZOBR_p410040.
- ATP + 5-amino-1-(5-phospho-D-ribosyl)imidazole-4-carboxamide(2-) + formate <=> 5-formamido-1-(5-phospho-D-ribosyl)imidazole-4-carboxamide(2-) + ADP + phosphate in the intracellular. 5-formaminoimidazole-4-carboxamide-1-beta-D-ribofuranosyl 5'-monophosphate synthetase (EC 6.3.4.-), encoded by AZOBR_10040.
- H(+) + N(2)-formyl-N(1)-(5-phospho-D-ribosyl)glycinamide(2-) + (6S)-5,6,7,8-tetrahydrofolate <=> 10-formyltetrahydrofolate(2-) + N(1)-(5-phospho-D-ribosyl)glycinamide(1-) in the intracellular. 10-Formyltetrahydrofolate:5'-phosphoribosylglycinamide formyltransferase (EC 2.1.2.2), encoded by AZOBR_p130160 or AZOBR_p410040 or AZOBR_10040.
- H(+) + N(1)-(5-phospho-D-ribosyl)glycinamide(1-) + ADP + phosphate <=> glycine + ATP + 5-phosphonato-D-ribosylaminium(1-) in the intracellular. 5-Phospho-D-ribosylamine:glycine ligase (ADP-forming) (EC 6.3.4.13), encoded by AZOBR_40409.
- H(+) + ATP + sulfate <=> diphosphate(3-) + adenosine 5'-phosphosulfate in the intracellular. ATP:sulfate adenylyltransferase (EC 2.7.7.4), encoded by AZOBR_140267 or AZOBR_140268 or AZOBR_p60079 or AZOBR_p60080.
- H(+) + 3'-phosphoadenosine-5'-phosphosulfate + ADP <=> adenosine 5'-phosphosulfate + ATP in the intracellular. ATP:adenylylsulfate 3'-phosphotransferase (EC 2.7.1.25), encoded by AZOBR_140268 or AZOBR_p60079 or AZOBR_140103.
- H2O + GTP <=> H(+) + diphosphate(3-) + GMP(3-) in the intracellular. GTP diphosphohydrolase (diphosphate-forming) (EC 3.5.4.25, 3.6.1.19, 3.6.1.55, 3.6.1.8, 3.6.1.9), encoded by AZOBR_p110027 or AZOBR_10485.
- guanosine + phosphate <=> GMP(3-) + H2O in the intracellular. Guanosine 5'-monophosphate phosphohydrolase (EC 3.1.3.1, 3.1.3.2, 3.1.3.25, 3.1.3.31, 3.1.3.5, 3.1.3.6, 3.6.1.11), encoded by AZOBR_p120103.
- guanine + 5-phosphoribosyl diphosphate <=> diphosphate(3-) + GMP(3-) in the intracellular. GMP:diphosphate 5-phospho-alpha-D-ribosyltransferase (EC 2.4.2.22, 2.4.2.7, 2.4.2.8), encoded by AZOBR_10514.
- H(+) + diphosphate(3-) + 5'-xanthylate(2-) <=> XTP(3-) + H2O in the intracellular. XTP pyrophosphohydrolase (EC 3.6.1.-, 3.6.1.19), encoded by AZOBR_10485.
- 9H-xanthine + 5-phosphoribosyl diphosphate <=> diphosphate(3-) + 5'-xanthylate(2-) in the intracellular. XMP:pyrophosphate phosphoribosyltransferase (EC 2.4.2.22, 2.4.2.8), encoded by AZOBR_10514.
- H2O + ATP <=> H(+) + diphosphate(3-) + AMP in the intracellular. ATP diphosphohydrolase (diphosphate-forming) (EC 3.6.1.8, 6.5.1.1, 6.5.1.3), encoded by AZOBR_p110027.
- dITP + H2O <=> H(+) + diphosphate(3-) + dIMP in the intracellular. 2'-Deoxyinosine-5'-triphosphate pyrophosphohydrolase (EC 3.6.1.-, 3.6.1.19), encoded by AZOBR_10485.
- H2O + 5'-xanthylate(2-) <=> xanthosine + phosphate in the intracellular. Xanthosine 5'-phosphate phosphohydrolase (EC 3.1.3.5), encoded by AZOBR_p120103.
- 9H-xanthine + alpha-D-ribose 1-phosphate(2-) <=> xanthosine + phosphate in the intracellular. Xanthosine:orthophosphate ribosyltransferase (EC 2.4.2.-, 2.4.2.1), encoded by AZOBR_100129.
- H(+) + NADH(2-) + 7,9-dihydro-1H-purine-2,6,8(3H)-trione <=> 9H-xanthine + H2O + NAD(+) in the intracellular. xanthine:NAD+ oxidoreductase (EC 1.1.1.204, 1.17.1.4), encoded by AZOBR_110028 or AZOBR_110029 or AZOBR_p1130173 or AZOBR_p1130174 or AZOBR_p150088 or AZOBR_p150089 or AZOBR_p150090 or AZOBR_p310327 or AZOBR_p310328 or AZOBR_p310329.
- H2O + hypoxanthine + dioxygen <=> 9H-xanthine + hydrogen peroxide in the intracellular. Hypoxanthine:oxygen oxidoreductase (EC 1.17.1.4, 1.17.3.2, 1.2.3.11), encoded by AZOBR_110028 or AZOBR_110029 or AZOBR_p1130173 or AZOBR_p1130174 or AZOBR_p150088 or AZOBR_p150089 or AZOBR_p150090 or AZOBR_p310327 or AZOBR_p310328 or AZOBR_p310329.
- hydrogen peroxide + 7,9-dihydro-1H-purine-2,6,8(3H)-trione <=> 9H-xanthine + H2O + dioxygen in the intracellular. Xanthine:oxygen oxidoreductase (EC 1.17.3.2), encoded by AZOBR_110028 or AZOBR_110029 or AZOBR_p1130173 or AZOBR_p1130174 or AZOBR_p150088 or AZOBR_p150089 or AZOBR_p150090 or AZOBR_p310327 or AZOBR_p310328 or AZOBR_p310329.
- H(+) + GTP + ADP <=> ATP + GDP(2-) in the intracellular. ATP:GDP phosphotransferase (EC 2.7.4.6, 2.7.4.8), encoded by AZOBR_p130163 or AZOBR_100175 or AZOBR_p1160003 or AZOBR_p420013.
- H(+) + AMP + 5-phosphoribosyl diphosphate <=> ATP + D-ribose 5-phosphate in the intracellular. ATP:D-ribose-5-phosphate diphosphotransferase (EC 2.7.6.1), encoded by AZOBR_100207 or AZOBR_p440152.
- alpha-D-ribose 1-phosphate(2-) <=> D-ribose 5-phosphate in the intracellular. D-Ribose 1,5-phosphomutase (EC 5.4.2.2, 5.4.2.7), encoded by AZOBR_30019.
- adenine + D-ribose 5-phosphate <=> AMP + H2O in the intracellular. AMP phosphoribohydrolase (EC 3.2.2.4), encoded by AZOBR_200189.
- H2O + ADP-D-ribose <=> 2 H(+) + AMP + D-ribose 5-phosphate in the intracellular. ADP-ribose ribophosphohydrolase (EC 3.6.1.-, 3.6.1.13, 3.6.1.21, 3.6.1.53), encoded by AZOBR_110094 or AZOBR_120051.
- (2S)-2-[5-amino-1-(5-O-phosphonato-beta-D-ribosyl)imidazole-4-carboxamido]succinate <=> 5-amino-1-(5-phospho-D-ribosyl)imidazole-4-carboxamide(2-) + fumarate(2-) in the intracellular. 1-(5'-Phosphoribosyl)-5-amino-4-(N-succinocarboxamide)-imidazole AMP-lyase (EC 4.3.2.2), encoded by AZOBR_40390.
- H(+) + (2S)-2-[5-amino-1-(5-O-phosphonato-beta-D-ribosyl)imidazole-4-carboxamido]succinate + ADP + phosphate <=> ATP + L-aspartate(1-) + 5-amino-1-(5-phosphonato-D-ribosyl)imidazole-4-carboxylate in the intracellular. 1-(5-Phosphoribosyl)-5-amino-4-carboxyimidazole:L-aspartate ligase (ADP-forming) (EC 6.3.2.6), encoded by AZOBR_40386 or AZOBR_p1100020.
- 5-amino-1-(5-phosphonato-D-ribosyl)imidazole-4-carboxylate <=> 5-carboxylatoamino-1-(5-O-phosphonato-D-ribosyl)imidazole(3-) in the intracellular. 5-carboxyamino-1-(5-phospho-D-ribosyl)imidazole carboxymutase (EC 5.4.99.18), encoded by AZOBR_100015.
- ATP + ADP <=> ATP + ADP in the intracellular. ATP:ADP phosphatransferase (EC 2.4.2.12, 2.7.4.6, 3.6.4.10), encoded by AZOBR_p130163 or AZOBR_100175 or AZOBR_p1160003 or AZOBR_p420013.
- AMP + ATP <=> 2 ADP in the intracellular. ATP:AMP phosphotransferase (EC 2.7.4.3), encoded by AZOBR_150234.
- H(+) + ATP + IDP <=> ITP(3-) + ADP in the intracellular. ATP:IDP phosphotransferase (EC 2.7.4.6), encoded by AZOBR_p130163.
- H(+) + 5-hydroxy-2-oxo-4-ureido-2,5-dihydro-1H-imidazole-5-carboxylate <=> 5-hydroxyisouric acid + H2O in the intracellular. 5-hydroxyisourate amidohydrolase (EC 3.5.2.17), encoded by AZOBR_p1100098.
- 2 H(+) + guanosine 3',5'-bis(diphosphate) + phosphate <=> H(+) + guanosine 3'-diphosphate 5'-triphosphate + H2O in the intracellular. guanosine 3'-diphosphate 5'-triphosphate 5'-phosphohydrolase (EC 3.6.1.11, 3.6.1.40), encoded by AZOBR_p130124.
- H(+) + AMP + guanosine 3'-diphosphate 5'-triphosphate <=> ATP + GTP in the intracellular. ATP:GTP 3'-diphosphotransferase (EC 2.7.6.5), encoded by AZOBR_p1170086.
- H2O + ATP <=> H(+) + ADP + phosphate in the intracellular. ATP phosphohydrolase (EC 3.6.3.6), encoded by AZOBR_p110027.
- dIDP + ATP <=> dITP + ADP in the intracellular. ATP:dIDP phosphotransferase (EC 2.7.4.6), encoded by AZOBR_p130163.
- H(+) + AMP + ADP <=> adenosine + ATP in the intracellular. ATP:adenosine 5'-phosphotransferase (EC 2.7.1.20, 2.7.1.74), encoded by AZOBR_p120103.
- adenosine + phosphate <=> AMP + H2O in the intracellular. Adenosine 5'-monophosphate phosphohydrolase (EC 3.1.3.1, 3.1.3.2, 3.1.3.31, 3.1.3.5, 3.1.3.6, 3.6.1.11, 3.6.1.5, 3.6.1.9), encoded by AZOBR_p120103.

Genes: AZOBR_100175, AZOBR_p1160003, AZOBR_p420013, AZOBR_p130163, AZOBR_100207, AZOBR_p440152, AZOBR_30019, AZOBR_70028, AZOBR_p1130039, AZOBR_p270026, AZOBR_p270027, AZOBR_p1100101, AZOBR_110090, AZOBR_40409, AZOBR_p130160, AZOBR_p410040, AZOBR_10040, AZOBR_p130159, AZOBR_40390, AZOBR_40386, AZOBR_p1100020, AZOBR_10306, AZOBR_100178, AZOBR_160006, AZOBR_160007, AZOBR_100271, AZOBR_10394, AZOBR_10406, AZOBR_130004, AZOBR_200196, AZOBR_40060, AZOBR_40063, AZOBR_40273, AZOBR_p130183, AZOBR_p170039, AZOBR_p440034, AZOBR_150234, AZOBR_150079, AZOBR_p120103, AZOBR_200189, AZOBR_p1130151, AZOBR_p1100103, AZOBR_p130122, AZOBR_p1130036, AZOBR_p130108, AZOBR_p130170, AZOBR_110031, AZOBR_110032, AZOBR_110033, AZOBR_p1100098, AZOBR_p130124, AZOBR_p1170086, AZOBR_140267, AZOBR_140268, AZOBR_p60079, AZOBR_p60080, AZOBR_140103, AZOBR_110028, AZOBR_110029, AZOBR_p1130173, AZOBR_p1130174, AZOBR_p150088, AZOBR_p150089, AZOBR_p150090, AZOBR_p310327, AZOBR_p310328, AZOBR_p310329, AZOBR_40378, AZOBR_40379, AZOBR_40385, AZOBR_p110027, AZOBR_10485, AZOBR_10514, AZOBR_p120119, AZOBR_110094, AZOBR_120051, AZOBR_190007, AZOBR_100129, AZOBR_100014, AZOBR_100015